Organism: Cynoglossus semilaevis. Proteins placed by automatic annotation (unreviewed entries).

Sub-pathway: phosphatidylglycerol from CDP-diacylglycerol
Step 1 of 2: CDP-diacylglycerol--glycerol-3-phosphate 1-phosphatidyltransferase (EC 2.7.8.5). Genes: ENSCSEG00000013140.1 (A0A3P8W1W4)
  a CDP-1,2-diacyl-sn-glycerol + sn-glycerol 3-phosphate = a 1,2-diacyl-sn-glycero-3-phospho-(1'-sn-glycero-3'-phosphate) + CMP + H(+) [RHEA:12593]

Pathway: phosphatidylglycerol biosynthesis (phospholipid metabolism) in Cynoglossus semilaevis.
